L-proline degradation into L-glutamate in Chryseobacterium angstadtii

Class: Amino-acid degradation. Proteins placed by automatic annotation (unreviewed entries).

Sub-pathway: L-glutamate from L-proline
Step 2 of 2: L-glutamate gamma-semialdehyde dehydrogenase (EC 1.2.1.88). Genes: ACM46_08760 (A0A0J7IEE1)
  L-glutamate 5-semialdehyde + NAD(+) + H2O = L-glutamate + NADH + 2 H(+) [RHEA:30235]
